Organism: Pachyramphus minor. Proteins placed by automatic annotation (unreviewed entries).

Member: leukotriene-A4 hydrolase (EC 3.3.2.6). Genes: Lta4h (PACMIN_R00790, A0A7K5DPX2)
  leukotriene A4 + H2O = leukotriene B4 [RHEA:22324]

Pathway: leukotriene B4 biosynthesis (lipid metabolism) in Pachyramphus minor.
